# Cytoskeleton organisation > microfilament network > myosin microfilament-based motor protein activities > class VIII myosin

Organism: Cenchrus purpureus
Source: MapMan bin assignment (PLAZA 5.0)

Genes assigned to this bin (4):
GWHGAORA006639, GWHGAORA018392, GWHGAORA049141, GWHGAORA052207

Identifier: 20.2.4.2
Parent bin: Cytoskeleton organisation > microfilament network > myosin microfilament-based motor protein activities
